One subsystem of Vibrio-natriegens-ATCC_14048-M9 (27410/27410-2020-group-project-group-7_vibrio-natriegens), a genome-scale metabolic model of Vibrio natriegens NBRC 15636 = ATCC 14048 = DSM 759: 151 reactions and 22 genes.
The model file names no subsystems; reactions are grouped by the subsystem or pathway that their identifiers have in BiGG, VMH, KEGG or MetaCyc, so a group may be only a fragment of its pathway.

1. Acyl-(acyl carrier protein):phosphate acyltransferase (C12:0)
   Dodecanoyl-ACP (n-C12:0ACP) + H+ + Phosphate -> Acyl carrier protein + Dodecanoly-phosphate (n-C12:0)  (cytosol)
   Genes: WP_020335644.1 or (WP_004406112.1 and WP_020335644.1)

2. Acyl-phosphate:glycerol-3-phosphate acyltransferase (C12:0)
   Dodecanoly-phosphate (n-C12:0) + Glycerol 3-phosphate -> 1-dodecanoyl-sn-glycerol 3-phosphate + H+ + Phosphate  (cytosol)
   Genes: WP_020335866.1

3. 1-tetradecanoyl-sn-glycerol 3-phosphate O-acyltransferase (n-C12:0), EC 2.3.1.51
   1-dodecanoyl-sn-glycerol 3-phosphate + Dodecanoyl-ACP (n-C12:0ACP) -> Acyl carrier protein + 1,2-didodecanoyl-sn-glycerol 3-phosphate  (cytosol)
   Genes: WP_014233066.1

4. CDP-diacylglycerol synthetase (n-C12:0), EC 2.7.7.41
   CTP + H+ + 1,2-didodecanoyl-sn-glycerol 3-phosphate -> CDP-1,2-didodecanoylglycerol + Diphosphate  (cytosol)
   Genes: WP_024373059.1

5. Phosphatidylglycerol synthase (n-C12:0), EC 2.7.8.5
   CDP-1,2-didodecanoylglycerol + Glycerol 3-phosphate -> CMP + H+ + Phosphatidylglycerophosphate (didodecanoyl, n-C12:0)  (cytosol)
   Genes: WP_014232394.1

6. Phosphatidylglycerol phosphate phosphatase (n-C14:0), EC 3.1.3.27
   H2O + Phosphatidylglycerophosphate (didodecanoyl, n-C12:0) -> Phosphatidylglycerol (didodecanoyl, n-C12:0) + Phosphate  (cytosol)
   Genes: WP_020333702.1 or WP_024372613.1

7. Phosphatidylserine syntase (n-C12:0), EC 2.7.8.8
   CDP-1,2-didodecanoylglycerol + L-Serine -> CMP + H+ + Phosphatidylserine (didodecanoyl, n-C12:0)  (cytosol)
   Genes: WP_020334021.1

8. Phosphatidylserine decarboxylase (n-C12:0), EC 4.1.1.65
   H+ + Phosphatidylserine (didodecanoyl, n-C12:0) -> CO2 + Phosphatidylethanolamine (didodecanoyl, n-C12:0)  (cytosol)
   Genes: WP_020336190.1

9. Phosphatidate phosphatase (n-C12:0)
   H2O + 1,2-didodecanoyl-sn-glycerol 3-phosphate -> 1,2-Diacyl-sn-glycerol (didodecanoyl, n-C12:0) + Phosphate  (cytosol)
   Genes: WP_024372613.1

10. Diacylglycerol kinase (n-C12:0)
   1,2-Diacyl-sn-glycerol (didodecanoyl, n-C12:0) + ATP -> ADP + H+ + 1,2-didodecanoyl-sn-glycerol 3-phosphate  (cytosol)
   Genes: WP_014230592.1

11. Acylphosphatase (C12:0)
   Dodecanoly-phosphate (n-C12:0) + H2O -> Dodecanoate (n-C12:0) + 2 H+ + Phosphate  (cytosol)
   Genes: WP_014231913.1

12. Acyl-(acyl carrier protein):phosphate acyltransferase (C14:0)
   H+ + Myristoyl-ACP (n-C14:0ACP) + Phosphate -> Acyl carrier protein + Tetradecanoyl-phosphate (n-C14:0)  (cytosol)
   Genes: WP_020335644.1 or (WP_004406112.1 and WP_020335644.1)

13. Acyl-phosphate:glycerol-3-phosphate acyltransferase (C14:0)
   Glycerol 3-phosphate + Tetradecanoyl-phosphate (n-C14:0) -> 1-tetradecanoyl-sn-glycerol 3-phosphate + H+ + Phosphate  (cytosol)
   Genes: WP_020335866.1

14. 1-tetradecanoyl-sn-glycerol 3-phosphate O-acyltransferase (n-C14:0), EC 2.3.1.51
   1-tetradecanoyl-sn-glycerol 3-phosphate + Myristoyl-ACP (n-C14:0ACP) -> Acyl carrier protein + 1,2-ditetradecanoyl-sn-glycerol 3-phosphate  (cytosol)
   Genes: WP_014233066.1

15. CDP-diacylglycerol synthetase (n-C14:0), EC 2.7.7.41
   CTP + H+ + 1,2-ditetradecanoyl-sn-glycerol 3-phosphate -> CDP-1,2-ditetradecanoylglycerol + Diphosphate  (cytosol)
   Genes: WP_024373059.1

16. Phosphatidylglycerol synthase (n-C14:0)
   CDP-1,2-ditetradecanoylglycerol + Glycerol 3-phosphate -> CMP + H+ + Phosphatidylglycerophosphate (ditetradecanoyl, n-C14:0)  (cytosol)
   Genes: WP_014232394.1

17. Phosphatidylglycerol phosphate phosphatase (n-C14:0)
   H2O + Phosphatidylglycerophosphate (ditetradecanoyl, n-C14:0) -> Phosphatidylglycerol (ditetradecanoyl, n-C14:0) + Phosphate  (cytosol)
   Genes: WP_020333702.1 or WP_024372613.1

18. Phosphatidylserine syntase (n-C14:0)
   CDP-1,2-ditetradecanoylglycerol + L-Serine -> CMP + H+ + Phosphatidylserine (ditetradecanoyl, n-C14:0)  (cytosol)
   Genes: WP_020334021.1

19. Phosphatidylserine decarboxylase (n-C14:0)
   H+ + Phosphatidylserine (ditetradecanoyl, n-C14:0) -> CO2 + Phosphatidylethanolamine (ditetradecanoyl, n-C14:0)  (cytosol)
   Genes: WP_020336190.1

20. Phosphatidate phosphatase (n-C14:0)
   H2O + 1,2-ditetradecanoyl-sn-glycerol 3-phosphate -> 1,2-Diacyl-sn-glycerol (ditetradecanoyl, n-C14:0) + Phosphate  (cytosol)
   Genes: WP_024372613.1

21. Diacylglycerol kinase (n-C14:0)
   1,2-Diacyl-sn-glycerol (ditetradecanoyl, n-C14:0) + ATP -> ADP + H+ + 1,2-ditetradecanoyl-sn-glycerol 3-phosphate  (cytosol)
   Genes: WP_014230592.1

22. Acylphosphatase (C14:0)
   H2O + Tetradecanoyl-phosphate (n-C14:0) -> 2 H+ + Phosphate + Tetradecanoate (n-C14:0)  (cytosol)
   Genes: WP_014231913.1

23. Acyl-(acyl carrier protein):phosphate acyltransferase (C14:1)
   H+ + Phosphate + Cis-tetradec-7-enoyl-[acyl-carrier protein] (n-C14:1) -> Acyl carrier protein + Tetradecanoyl-phosphate (n-C14:1)  (cytosol)
   Genes: WP_020335644.1 or (WP_004406112.1 and WP_020335644.1)

24. Acyl-phosphate:glycerol-3-phosphate acyltransferase (C14:1)
   Glycerol 3-phosphate + Tetradecanoyl-phosphate (n-C14:1) -> 1-tetradec-7-enoyl-sn-glycerol 3-phosphate + H+ + Phosphate  (cytosol)
   Genes: WP_020335866.1

25. 1-tetradec-7-enoyl-sn-glycerol 3-phosphate O-acyltransferase (n-C14:1), EC 2.3.1.51
   1-tetradec-7-enoyl-sn-glycerol 3-phosphate + Cis-tetradec-7-enoyl-[acyl-carrier protein] (n-C14:1) -> Acyl carrier protein + 1,2-ditetradec-7-enoyl-sn-glycerol 3-phosphate  (cytosol)
   Genes: WP_014233066.1

26. CDP-diacylglycerol synthetase (n-C14:1), EC 2.7.7.41
   CTP + H+ + 1,2-ditetradec-7-enoyl-sn-glycerol 3-phosphate -> CDP-1,2-ditetradec-7-enoylglycerol + Diphosphate  (cytosol)
   Genes: WP_024373059.1

27. Phosphatidylglycerol synthase (n-C14:1)
   CDP-1,2-ditetradec-7-enoylglycerol + Glycerol 3-phosphate -> CMP + H+ + Phosphatidylglycerophosphate (ditetradec-7-enoyl, n-C14:1)  (cytosol)
   Genes: WP_014232394.1

28. Phosphatidylglycerol phosphate phosphatase (n-C14:1)
   H2O + Phosphatidylglycerophosphate (ditetradec-7-enoyl, n-C14:1) -> Phosphatidylglycerol (ditetradec-7-enoyl, n-C14:1) + Phosphate  (cytosol)
   Genes: WP_020333702.1 or WP_024372613.1

29. Phosphatidylserine syntase (n-C14:1)
   CDP-1,2-ditetradec-7-enoylglycerol + L-Serine -> CMP + H+ + Phosphatidylserine (ditetradec-7-enoyl, n-C14:1)  (cytosol)
   Genes: WP_020334021.1

30. Phosphatidylserine decarboxylase (n-C14:1)
   H+ + Phosphatidylserine (ditetradec-7-enoyl, n-C14:1) -> CO2 + Phosphatidylethanolamine (ditetradec-7-enoyl, n-C14:1)  (cytosol)
   Genes: WP_020336190.1

31. Phosphatidate phosphatase (n-C14:1)
   H2O + 1,2-ditetradec-7-enoyl-sn-glycerol 3-phosphate -> 1,2-Diacyl-sn-glycerol (ditetradec-7-enoyl, n-C14:1) + Phosphate  (cytosol)
   Genes: WP_024372613.1

32. Diacylglycerol kinase (n-C14:1)
   1,2-Diacyl-sn-glycerol (ditetradec-7-enoyl, n-C14:1) + ATP -> ADP + H+ + 1,2-ditetradec-7-enoyl-sn-glycerol 3-phosphate  (cytosol)
   Genes: WP_014230592.1

33. Acylphosphatase (C14:1)
   H2O + Tetradecanoyl-phosphate (n-C14:1) -> 2 H+ + Phosphate + Tetradecenoate (n-C14:1)  (cytosol)
   Genes: WP_014231913.1

34. Acyl-(acyl carrier protein):phosphate acyltransferase (C16:0)
   H+ + Palmitoyl-ACP (n-C16:0ACP) + Phosphate -> Acyl carrier protein + Hexadecanoyl-phosphate (n-C16:0)  (cytosol)
   Genes: WP_020335644.1 or (WP_004406112.1 and WP_020335644.1)

35. Acyl-phosphate:glycerol-3-phosphate acyltransferase (C16:0)
   Glycerol 3-phosphate + Hexadecanoyl-phosphate (n-C16:0) -> 1-hexadecanoyl-sn-glycerol 3-phosphate + H+ + Phosphate  (cytosol)
   Genes: WP_020335866.1

36. 1-hexadecanoyl-sn-glycerol 3-phosphate O-acyltransferase (n-C16:0), EC 2.3.1.51
   1-hexadecanoyl-sn-glycerol 3-phosphate + Palmitoyl-ACP (n-C16:0ACP) -> Acyl carrier protein + 1,2-dihexadecanoyl-sn-glycerol 3-phosphate  (cytosol)
   Genes: WP_014233066.1

37. CDP-diacylglycerol synthetase (n-C16:0), EC 2.7.7.41
   CTP + H+ + 1,2-dihexadecanoyl-sn-glycerol 3-phosphate -> CDP-1,2-dihexadecanoylglycerol + Diphosphate  (cytosol)
   Genes: WP_024373059.1

38. Phosphatidylglycerol synthase (n-C16:0), EC 2.7.8.5
   CDP-1,2-dihexadecanoylglycerol + Glycerol 3-phosphate -> CMP + H+ + Phosphatidylglycerophosphate (dihexadecanoyl, n-C16:0)  (cytosol)
   Genes: WP_014232394.1

39. Phosphatidylglycerol phosphate phosphatase (n-C16:0), EC 3.1.3.27
   H2O + Phosphatidylglycerophosphate (dihexadecanoyl, n-C16:0) -> Phosphatidylglycerol (dihexadecanoyl, n-C16:0) + Phosphate  (cytosol)
   Genes: WP_020333702.1 or WP_024372613.1

40. Phosphatidylserine syntase (n-C16:0), EC 2.7.8.8
   CDP-1,2-dihexadecanoylglycerol + L-Serine -> CMP + H+ + Phosphatidylserine (dihexadecanoyl, n-C16:0)  (cytosol)
   Genes: WP_020334021.1

41. Phosphatidylserine decarboxylase (n-C16:0), EC 4.1.1.65
   H+ + Phosphatidylserine (dihexadecanoyl, n-C16:0) -> CO2 + Phosphatidylethanolamine (dihexadecanoyl, n-C16:0)  (cytosol)
   Genes: WP_020336190.1

42. Phosphatidate phosphatase (n-C16:0), EC 3.1.3.4
   H2O + 1,2-dihexadecanoyl-sn-glycerol 3-phosphate -> 1,2-Diacyl-sn-glycerol (dihexadecanoyl, n-C16:0) + Phosphate  (cytosol)
   Genes: WP_024372613.1

43. Diacylglycerol kinase (n-C16:0), EC 2.7.1.107
   1,2-Diacyl-sn-glycerol (dihexadecanoyl, n-C16:0) + ATP -> ADP + H+ + 1,2-dihexadecanoyl-sn-glycerol 3-phosphate  (cytosol)
   Genes: WP_014230592.1

44. Acylphosphatase (C16:0)
   H2O + Hexadecanoyl-phosphate (n-C16:0) -> 2 H+ + Hexadecanoate (n-C16:0) + Phosphate  (cytosol)
   Genes: WP_014231913.1

45. 2-acyl-glycerophospho-ethanolamine acyltransferase (n-C16:0), EC 2.3.1.40
   2-Acyl-sn-glycero-3-phosphoethanolamine (n-C16:0) + ATP + Hexadecanoate (n-C16:0) -> AMP + Phosphatidylethanolamine (dihexadecanoyl, n-C16:0) + Diphosphate  (cytosol)
   Genes: WP_020336159.1

46. Acyl-(acyl carrier protein):phosphate acyltransferase (C16:1)
   H+ + Cis-hexadec-9-enoyl-[acyl-carrier protein] (n-C16:1) + Phosphate -> Acyl carrier protein + Hexadecanoyl-phosphate (n-C16:1)  (cytosol)
   Genes: WP_020335644.1 or (WP_004406112.1 and WP_020335644.1)

47. Acyl-phosphate:glycerol-3-phosphate acyltransferase (C16:1)
   Glycerol 3-phosphate + Hexadecanoyl-phosphate (n-C16:1) -> 1-hexadec-9-enoyl-sn-glycerol 3-phosphate + H+ + Phosphate  (cytosol)
   Genes: WP_020335866.1

48. 1-hexadec-7-enoyl-sn-glycerol 3-phosphate O-acyltransferase (n-C16:1), EC 2.3.1.51
   1-hexadec-9-enoyl-sn-glycerol 3-phosphate + Cis-hexadec-9-enoyl-[acyl-carrier protein] (n-C16:1) -> Acyl carrier protein + 1,2-dihexadec-9-enoyl-sn-glycerol 3-phosphate  (cytosol)
   Genes: WP_014233066.1

49. CDP-diacylglycerol synthetase (n-C16:1), EC 2.7.7.41
   CTP + H+ + 1,2-dihexadec-9-enoyl-sn-glycerol 3-phosphate -> CDP-1,2-dihexadec-9-enoylglycerol + Diphosphate  (cytosol)
   Genes: WP_024373059.1

50. Phosphatidylglycerol synthase (n-C16:1), EC 2.7.8.5
   CDP-1,2-dihexadec-9-enoylglycerol + Glycerol 3-phosphate -> CMP + H+ + Phosphatidylglycerophosphate (dihexadec-9-enoyl, n-C16:1)  (cytosol)
   Genes: WP_014232394.1

51. Phosphatidylglycerol phosphate phosphatase (n-C16:1), EC 3.1.3.27
   H2O + Phosphatidylglycerophosphate (dihexadec-9-enoyl, n-C16:1) -> Phosphatidylglycerol (dihexadec-9-enoyl, n-C16:1) + Phosphate  (cytosol)
   Genes: WP_020333702.1 or WP_024372613.1

52. Phosphatidylserine syntase (n-C16:1), EC 2.7.8.8
   CDP-1,2-dihexadec-9-enoylglycerol + L-Serine -> CMP + H+ + Phosphatidylserine (dihexadec-9-enoyl, n-C16:1)  (cytosol)
   Genes: WP_020334021.1

53. Phosphatidylserine decarboxylase (n-C16:1), EC 4.1.1.65
   H+ + Phosphatidylserine (dihexadec-9-enoyl, n-C16:1) -> CO2 + Phosphatidylethanolamine (dihexadec-9enoyl, n-C16:1)  (cytosol)
   Genes: WP_020336190.1

54. Phosphatidate phosphatase (n-C16:1)
   H2O + 1,2-dihexadec-9-enoyl-sn-glycerol 3-phosphate -> 1,2-Diacyl-sn-glycerol (dihexadec-9-enoyl, n-C16:1) + Phosphate  (cytosol)
   Genes: WP_024372613.1

55. Diacylglycerol kinase (n-C16:1)
   1,2-Diacyl-sn-glycerol (dihexadec-9-enoyl, n-C16:1) + ATP -> ADP + H+ + 1,2-dihexadec-9-enoyl-sn-glycerol 3-phosphate  (cytosol)
   Genes: WP_014230592.1

56. Acylphosphatase (C16:1)
   H2O + Hexadecanoyl-phosphate (n-C16:1) -> 2 H+ + Hexadecenoate (n-C16:1) + Phosphate  (cytosol)
   Genes: WP_014231913.1

57. Acyl-(acyl carrier protein):phosphate acyltransferase (C18:0)
   H+ + Octadecanoyl-ACP (n-C18:0ACP) + Phosphate -> Acyl carrier protein + Octadecanoyl-phosphate (n-C18:0)  (cytosol)
   Genes: WP_020335644.1 or (WP_004406112.1 and WP_020335644.1)

58. Acyl-phosphate:glycerol-3-phosphate acyltransferase (C18:0)
   Glycerol 3-phosphate + Octadecanoyl-phosphate (n-C18:0) -> 1-octadecanoyl-sn-glycerol 3-phosphate + H+ + Phosphate  (cytosol)
   Genes: WP_020335866.1

59. 1-octadecanoyl-sn-glycerol 3-phosphate O-acyltransferase (n-C18:0), EC 2.3.1.51
   1-octadecanoyl-sn-glycerol 3-phosphate + Octadecanoyl-ACP (n-C18:0ACP) -> Acyl carrier protein + 1,2-dioctadecanoyl-sn-glycerol 3-phosphate  (cytosol)
   Genes: WP_014233066.1

60. CDP-diacylglycerol synthetase (n-C18:0), EC 2.7.7.41
   CTP + H+ + 1,2-dioctadecanoyl-sn-glycerol 3-phosphate -> CDP-1,2-dioctadecanoylglycerol + Diphosphate  (cytosol)
   Genes: WP_024373059.1

61. Phosphatidylglycerol synthase (n-C18:0), EC 2.7.8.5
   CDP-1,2-dioctadecanoylglycerol + Glycerol 3-phosphate -> CMP + H+ + Phosphatidylglycerophosphate (dioctadecanoyl, n-C18:0)  (cytosol)
   Genes: WP_014232394.1

62. Phosphatidylglycerol phosphate phosphatase (n-C18:0), EC 3.1.3.27
   H2O + Phosphatidylglycerophosphate (dioctadecanoyl, n-C18:0) -> Phosphatidylglycerol (dioctadecanoyl, n-C18:0) + Phosphate  (cytosol)
   Genes: WP_020333702.1 or WP_024372613.1

63. Phosphatidylserine syntase (n-C18:0), EC 2.7.8.8
   CDP-1,2-dioctadecanoylglycerol + L-Serine -> CMP + H+ + Phosphatidylserine (dioctadecanoyl, n-C18:0)  (cytosol)
   Genes: WP_020334021.1

64. Phosphatidylserine decarboxylase (n-C18:0), EC 4.1.1.65
   H+ + Phosphatidylserine (dioctadecanoyl, n-C18:0) -> CO2 + Phosphatidylethanolamine (dioctadecanoyl, n-C18:0)  (cytosol)
   Genes: WP_020336190.1

65. Phosphatidate phosphatase (n-C18:0)
   H2O + 1,2-dioctadecanoyl-sn-glycerol 3-phosphate -> 1,2-Diacyl-sn-glycerol (dioctadecanoyl, n-C18:0) + Phosphate  (cytosol)
   Genes: WP_024372613.1

66. Diacylglycerol kinase (n-C18:0)
   1,2-Diacyl-sn-glycerol (dioctadecanoyl, n-C18:0) + ATP -> ADP + H+ + 1,2-dioctadecanoyl-sn-glycerol 3-phosphate  (cytosol)
   Genes: WP_014230592.1

67. Acylphosphatase (C18:0)
   H2O + Octadecanoyl-phosphate (n-C18:0) -> 2 H+ + Octadecanoate (n-C18:0) + Phosphate  (cytosol)
   Genes: WP_014231913.1

68. 2-acyl-glycerophospho-ethanolamine acyltransferase (n-C18:0), EC 2.3.1.40
   2-Acyl-sn-glycero-3-phosphoethanolamine (n-C18:0) + ATP + Octadecanoate (n-C18:0) -> AMP + Phosphatidylethanolamine (dioctadecanoyl, n-C18:0) + Diphosphate  (cytosol)
   Genes: WP_020336159.1

69. Acyl-(acyl carrier protein):phosphate acyltransferase (C18:1)
   H+ + Cis-octadec-11-enoyl-[acyl-carrier protein] (n-C18:1) + Phosphate -> Acyl carrier protein + Octadecanoyl-phosphate (n-C18:1)  (cytosol)
   Genes: WP_020335644.1 or (WP_004406112.1 and WP_020335644.1)

70. Acyl-phosphate:glycerol-3-phosphate acyltransferase (C18:1)
   Glycerol 3-phosphate + Octadecanoyl-phosphate (n-C18:1) -> 1-octadec-11-enoyl-sn-glycerol 3-phosphate + H+ + Phosphate  (cytosol)
   Genes: WP_020335866.1

71. 1-octadec-7-enoyl-sn-glycerol 3-phosphate O-acyltransferase (n-C18:1), EC 2.3.1.51
   1-octadec-11-enoyl-sn-glycerol 3-phosphate + Cis-octadec-11-enoyl-[acyl-carrier protein] (n-C18:1) -> Acyl carrier protein + 1,2-dioctadec-11-enoyl-sn-glycerol 3-phosphate  (cytosol)
   Genes: WP_014233066.1

72. CDP-diacylglycerol synthetase (n-C18:1), EC 2.7.7.41
   CTP + H+ + 1,2-dioctadec-11-enoyl-sn-glycerol 3-phosphate -> CDP-1,2-dioctadec-11-enoylglycerol + Diphosphate  (cytosol)
   Genes: WP_024373059.1

73. Phosphatidylglycerol synthase (n-C18:1), EC 2.7.8.5
   CDP-1,2-dioctadec-11-enoylglycerol + Glycerol 3-phosphate -> CMP + H+ + Phosphatidylglycerophosphate (dioctadec-11-enoyl, n-C18:1)  (cytosol)
   Genes: WP_014232394.1

74. Phosphatidylglycerol phosphate phosphatase (n-C18:1), EC 3.1.3.27
   H2O + Phosphatidylglycerophosphate (dioctadec-11-enoyl, n-C18:1) -> Phosphatidylglycerol (dioctadec-11-enoyl, n-C18:1) + Phosphate  (cytosol)
   Genes: WP_020333702.1 or WP_024372613.1

75. Phosphatidylserine syntase (n-C18:1), EC 2.7.8.8
   CDP-1,2-dioctadec-11-enoylglycerol + L-Serine -> CMP + H+ + Phosphatidylserine (dioctadec-11-enoyl, n-C18:1)  (cytosol)
   Genes: WP_020334021.1

76. Phosphatidylserine decarboxylase (n-C18:1), EC 4.1.1.65
   H+ + Phosphatidylserine (dioctadec-11-enoyl, n-C18:1) -> CO2 + Phosphatidylethanolamine (dioctadec-11-enoyl, n-C18:1)  (cytosol)
   Genes: WP_020336190.1

77. Phosphatidate phosphatase (n-C18:1)
   H2O + 1,2-dioctadec-11-enoyl-sn-glycerol 3-phosphate -> 1,2-Diacyl-sn-glycerol (dioctadec-11-enoyl, n-C18:1) + Phosphate  (cytosol)
   Genes: WP_024372613.1

78. Diacylglycerol kinase (n-C18:1)
   1,2-Diacyl-sn-glycerol (dioctadec-11-enoyl, n-C18:1) + ATP -> ADP + H+ + 1,2-dioctadec-11-enoyl-sn-glycerol 3-phosphate  (cytosol)
   Genes: WP_014230592.1

79. Acylphosphatase (C18:1)
   H2O + Octadecanoyl-phosphate (n-C18:1) -> 2 H+ + Octadecenoate (n-C18:1) + Phosphate  (cytosol)
   Genes: WP_014231913.1

80. Glycerophosphodiester phosphodiesterase (Glycerophosphocholine), EC 3.1.4.46
   Sn-Glycero-3-phosphocholine + H2O -> Choline + Glycerol 3-phosphate + H+  (cytosol)
   Genes: WP_020334316.1 or WP_024373029.1

81. Glycerol-3-phosphate acyltransferase (C12:0), EC 2.3.1.15
   Dodecanoyl-ACP (n-C12:0ACP) + Glycerol 3-phosphate -> 1-dodecanoyl-sn-glycerol 3-phosphate + Acyl carrier protein  (cytosol)
   Genes: WP_004406112.1 or WP_020334036.1 or (WP_004406112.1 and WP_020334036.1)

82. Glycerol-3-phosphate acyltransferase (C14:0), EC 2.3.1.15
   Glycerol 3-phosphate + Myristoyl-ACP (n-C14:0ACP) -> 1-tetradecanoyl-sn-glycerol 3-phosphate + Acyl carrier protein  (cytosol)
   Genes: WP_004406112.1 or WP_020334036.1 or (WP_004406112.1 and WP_020334036.1)

83. Glycerol-3-phosphate acyltransferase (C14:1), EC 2.3.1.15
   Glycerol 3-phosphate + Cis-tetradec-7-enoyl-[acyl-carrier protein] (n-C14:1) -> 1-tetradec-7-enoyl-sn-glycerol 3-phosphate + Acyl carrier protein  (cytosol)
   Genes: WP_004406112.1 or WP_020334036.1 or (WP_004406112.1 and WP_020334036.1)

84. Glycerol-3-phosphate acyltransferase (C16:0), EC 2.3.1.15
   Glycerol 3-phosphate + Palmitoyl-ACP (n-C16:0ACP) -> 1-hexadecanoyl-sn-glycerol 3-phosphate + Acyl carrier protein  (cytosol)
   Genes: WP_004406112.1 or WP_020334036.1 or (WP_004406112.1 and WP_020334036.1)

85. Glycerol-3-phosphate acyltransferase (C16:1), EC 2.3.1.15
   Glycerol 3-phosphate + Cis-hexadec-9-enoyl-[acyl-carrier protein] (n-C16:1) -> 1-hexadec-9-enoyl-sn-glycerol 3-phosphate + Acyl carrier protein  (cytosol)
   Genes: WP_004406112.1 or WP_020334036.1 or (WP_004406112.1 and WP_020334036.1)

86. Glycerol-3-phosphate acyltransferase (C18:0), EC 2.3.1.15
   Glycerol 3-phosphate + Octadecanoyl-ACP (n-C18:0ACP) -> 1-octadecanoyl-sn-glycerol 3-phosphate + Acyl carrier protein  (cytosol)
   Genes: WP_004406112.1 or WP_020334036.1 or (WP_004406112.1 and WP_020334036.1)

87. Glycerol-3-phosphate acyltransferase (C18:1), EC 2.3.1.15
   Glycerol 3-phosphate + Cis-octadec-11-enoyl-[acyl-carrier protein] (n-C18:1) -> 1-octadec-11-enoyl-sn-glycerol 3-phosphate + Acyl carrier protein  (cytosol)
   Genes: WP_004406112.1 or WP_020334036.1 or (WP_004406112.1 and WP_020334036.1)

88. Glycerol-3-phosphate dehydrogenase (NAD), EC 1.1.1.94
   Glycerol 3-phosphate + NAD+ <-> Dihydroxyacetone phosphate + H+ + NADH  (cytosol)
   Genes: WP_014233865.1

89. Glycerol-3-phosphate dehydrogenase (NADP), EC 1.1.1.94
   Dihydroxyacetone phosphate + H+ + NADPH -> Glycerol 3-phosphate + NADP+  (cytosol)
   Genes: WP_020336194.1

90. Glycerophosphodiester phosphodiesterase (Glycerophosphocholine), EC 3.1.4.46
   Sn-Glycero-3-phosphocholine + H2O -> Choline + Glycerol 3-phosphate + H+  (periplasm)
   Genes: WP_020334316.1

91. Glycerophosphodiester phosphodiesterase (Glycerophosphoserine), EC 3.1.4.46
   Glycerophosphoserine + H2O -> Glycerol 3-phosphate + H+ + L-Serine  (cytosol)
   Genes: WP_020334316.1 or WP_024373029.1

92. Glycerophosphodiester phosphodiesterase (Glycerophosphoserine), EC 3.1.4.46
   Glycerophosphoserine + H2O -> Glycerol 3-phosphate + H+ + L-Serine  (periplasm)
   Genes: WP_020334316.1

93. Glycerophosphodiester phosphodiesterase (Glycerophosphoglycerol), EC 3.1.4.46
   Glycerophosphoglycerol + H2O -> Glycerol + Glycerol 3-phosphate + H+  (cytosol)
   Genes: WP_020334316.1 or WP_024373029.1

94. Glycerophosphodiester phosphodiesterase (Glycerophosphoglycerol), EC 3.1.4.46
   Glycerophosphoglycerol + H2O -> Glycerol + Glycerol 3-phosphate + H+  (periplasm)
   Genes: WP_020334316.1

95. Cardiolipin synthase (periplasmic, n-C12:0)
   2 Phosphatidylglycerol (didodecanoyl, n-C12:0) <-> Cardiolipin (tetradodecanoyl, n-C12:0) + Glycerol  (periplasm)
   Genes: WP_014231527.1 or WP_014233632.1

96. Cardiolipin hydrolase (periplasm, n-C12:0)
   Cardiolipin (tetradodecanoyl, n-C12:0) + H2O -> H+ + 1,2-didodecanoyl-sn-glycerol 3-phosphate + Phosphatidylglycerol (didodecanoyl, n-C12:0)  (periplasm)

97. Phospholipase A2 (phosphatidate, n-C12:0) (periplasm), EC 3.1.1.4
   H2O + 1,2-didodecanoyl-sn-glycerol 3-phosphate -> 1-dodecanoyl-sn-glycerol 3-phosphate + Dodecanoate (n-C12:0) + H+  (periplasm)

98. Lysophospholipase L1 (2-acylglycerophosphotidate, n-C12:0) (periplasm), EC 3.1.1.5
   1-dodecanoyl-sn-glycerol 3-phosphate + H2O -> Dodecanoate (n-C12:0) + Glycerol 3-phosphate + H+  (periplasm)
   Genes: WP_014234243.1

99. Cardiolipin synthase (periplasmic, n-C14:0)
   2 Phosphatidylglycerol (ditetradecanoyl, n-C14:0) <-> Cardiolipin (tetratetradecanoyl, n-C14:0) + Glycerol  (periplasm)
   Genes: WP_014231527.1 or WP_014233632.1

100. Cardiolipin hydrolase (periplasm, n-C14:0)
   Cardiolipin (tetratetradecanoyl, n-C14:0) + H2O -> H+ + 1,2-ditetradecanoyl-sn-glycerol 3-phosphate + Phosphatidylglycerol (ditetradecanoyl, n-C14:0)  (periplasm)

101. Phospholipase A2 (phosphatidate, n-C14:0) (periplasm), EC 3.1.1.4
   H2O + 1,2-ditetradecanoyl-sn-glycerol 3-phosphate -> 1-tetradecanoyl-sn-glycerol 3-phosphate + H+ + Tetradecanoate (n-C14:0)  (periplasm)

102. Lysophospholipase L1 (2-acylglycerophosphotidate, n-C14:0) (periplasm), EC 3.1.1.5
   1-tetradecanoyl-sn-glycerol 3-phosphate + H2O -> Glycerol 3-phosphate + H+ + Tetradecanoate (n-C14:0)  (periplasm)
   Genes: WP_014234243.1

103. Cardiolipin synthase (periplasmic, n-C14:1)
   2 Phosphatidylglycerol (ditetradec-7-enoyl, n-C14:1) <-> Cardiolipin (tetratetradec-7-enoyl, n-C14:1) + Glycerol  (periplasm)
   Genes: WP_014231527.1 or WP_014233632.1

104. Cardiolipin hydrolase (periplasm, n-C14:1)
   Cardiolipin (tetratetradec-7-enoyl, n-C14:1) + H2O -> H+ + 1,2-ditetradec-7-enoyl-sn-glycerol 3-phosphate + Phosphatidylglycerol (ditetradec-7-enoyl, n-C14:1)  (periplasm)

105. Phospholipase A2 (phosphatidate, n-C14:1) (periplasm), EC 3.1.1.4
   H2O + 1,2-ditetradec-7-enoyl-sn-glycerol 3-phosphate -> 1-tetradec-7-enoyl-sn-glycerol 3-phosphate + H+ + Tetradecenoate (n-C14:1)  (periplasm)

106. Lysophospholipase L1 (2-acylglycerophosphotidate, n-C14:1) (periplasm), EC 3.1.1.5
   1-tetradec-7-enoyl-sn-glycerol 3-phosphate + H2O -> Glycerol 3-phosphate + H+ + Tetradecenoate (n-C14:1)  (periplasm)
   Genes: WP_014234243.1

107. Cardiolipin synthase (periplasmic, n-C16:0)
   2 Phosphatidylglycerol (dihexadecanoyl, n-C16:0) <-> Cardiolipin (tetrahexadecanoyl, n-C16:0) + Glycerol  (periplasm)
   Genes: WP_014231527.1 or WP_014233632.1

108. Cardiolipin hydrolase (periplasm, n-C16:0)
   Cardiolipin (tetrahexadecanoyl, n-C16:0) + H2O -> H+ + 1,2-dihexadecanoyl-sn-glycerol 3-phosphate + Phosphatidylglycerol (dihexadecanoyl, n-C16:0)  (periplasm)

109. Phospholipase A2 (phosphatidate, n-C16:0) (periplasm), EC 3.1.1.4
   H2O + 1,2-dihexadecanoyl-sn-glycerol 3-phosphate -> 1-hexadecanoyl-sn-glycerol 3-phosphate + H+ + Hexadecanoate (n-C16:0)  (periplasm)

110. Lysophospholipase L1 (2-acylglycerophosphotidate, n-C16:0) (periplasm), EC 3.1.1.5
   1-hexadecanoyl-sn-glycerol 3-phosphate + H2O -> Glycerol 3-phosphate + H+ + Hexadecanoate (n-C16:0)  (periplasm)
   Genes: WP_014234243.1

111. Cardiolipin synthase (periplasmic, n-C16:1)
   2 Phosphatidylglycerol (dihexadec-9-enoyl, n-C16:1) <-> Cardiolipin (tetrahexadec-9-enoyl, n-C16:1) + Glycerol  (periplasm)
   Genes: WP_014231527.1 or WP_014233632.1

112. Cardiolipin hydrolase (periplasm, n-C16:1)
   Cardiolipin (tetrahexadec-9-enoyl, n-C16:1) + H2O -> H+ + 1,2-dihexadec-9-enoyl-sn-glycerol 3-phosphate + Phosphatidylglycerol (dihexadec-9-enoyl, n-C16:1)  (periplasm)

113. Phosphatidate phosphatase (periplasmic, n-C16:1)
   H2O + 1,2-dihexadec-9-enoyl-sn-glycerol 3-phosphate -> 1,2-Diacyl-sn-glycerol (dihexadec-9-enoyl, n-C16:1) + Phosphate  (periplasm)
   Genes: WP_024372613.1

114. Phospholipase A2 (phosphatidate, n-C16:1) (periplasm)
   H2O + 1,2-dihexadec-9-enoyl-sn-glycerol 3-phosphate -> 1-hexadec-9-enoyl-sn-glycerol 3-phosphate + H+ + Hexadecenoate (n-C16:1)  (periplasm)

115. Lysophospholipase L1 (2-acylglycerophosphotidate, n-C16:1) (periplasm)
   1-hexadec-9-enoyl-sn-glycerol 3-phosphate + H2O -> Glycerol 3-phosphate + H+ + Hexadecenoate (n-C16:1)  (periplasm)
   Genes: WP_014234243.1

116. Cardiolipin synthase (periplasmic, n-C18:0)
   2 Phosphatidylglycerol (dioctadecanoyl, n-C18:0) <-> Cardiolipin (tetraoctadecanoyl, n-C18:0) + Glycerol  (periplasm)
   Genes: WP_014231527.1 or WP_014233632.1

117. Cardiolipin hydrolase (periplasm, n-C18:0)
   Cardiolipin (tetraoctadecanoyl, n-C18:0) + H2O -> H+ + 1,2-dioctadecanoyl-sn-glycerol 3-phosphate + Phosphatidylglycerol (dioctadecanoyl, n-C18:0)  (periplasm)

118. Phospholipase A2 (phosphatidate, n-C18:0) (periplasm), EC 3.1.1.4
   H2O + 1,2-dioctadecanoyl-sn-glycerol 3-phosphate -> 1-octadecanoyl-sn-glycerol 3-phosphate + H+ + Octadecanoate (n-C18:0)  (periplasm)

119. Lysophospholipase L1 (2-acylglycerophosphotidate, n-C18:0) (periplasm), EC 3.1.1.5
   1-octadecanoyl-sn-glycerol 3-phosphate + H2O -> Glycerol 3-phosphate + H+ + Octadecanoate (n-C18:0)  (periplasm)
   Genes: WP_014234243.1

120. Cardiolipin synthase (periplasmic, n-C18:1)
   2 Phosphatidylglycerol (dioctadec-11-enoyl, n-C18:1) <-> Cardiolipin (tetraoctadec-11-enoyl, n-C18:1) + Glycerol  (periplasm)
   Genes: WP_014231527.1 or WP_014233632.1

121. Cardiolipin hydrolase (periplasm, n-C18:1)
   Cardiolipin (tetraoctadec-11-enoyl, n-C18:1) + H2O -> H+ + 1,2-dioctadec-11-enoyl-sn-glycerol 3-phosphate + Phosphatidylglycerol (dioctadec-11-enoyl, n-C18:1)  (periplasm)

122. Phosphatidate phosphatase (periplasmic, n-C18:1)
   H2O + 1,2-dioctadec-11-enoyl-sn-glycerol 3-phosphate -> 1,2-Diacyl-sn-glycerol (dioctadec-11-enoyl, n-C18:1) + Phosphate  (periplasm)
   Genes: WP_024372613.1

123. Phospholipase A2 (phosphatidate, n-C18:1) (periplasm)
   H2O + 1,2-dioctadec-11-enoyl-sn-glycerol 3-phosphate -> 1-octadec-11-enoyl-sn-glycerol 3-phosphate + H+ + Octadecenoate (n-C18:1)  (periplasm)

124. Lysophospholipase L1 (2-acylglycerophosphotidate, n-C18:1) (periplasm)
   1-octadec-11-enoyl-sn-glycerol 3-phosphate + H2O -> Glycerol 3-phosphate + H+ + Octadecenoate (n-C18:1)  (periplasm)
   Genes: WP_014234243.1

125. Glycerophosphodiester phosphodiesterase (Glycerophosphoinositol), EC 3.1.4.44
   Sn-Glycero-3-phospho-1-inositol + H2O -> Glycerol 3-phosphate + H+ + Myo-Inositol  (cytosol)
   Genes: WP_020334316.1 or WP_024373029.1

126. Glycerophosphodiester phosphodiesterase (Glycerophosphoinositol), EC 3.1.4.44
   Sn-Glycero-3-phospho-1-inositol + H2O -> Glycerol 3-phosphate + H+ + Myo-Inositol  (periplasm)
   Genes: WP_020334316.1

127. Lysophospholipase L2 (2-acylglycerophosphoethanolamine, n-C16:0), EC 3.1.1.5
   2-Acyl-sn-glycero-3-phosphoethanolamine (n-C16:0) + H2O -> Sn-Glycero-3-phosphoethanolamine + H+ + Hexadecanoate (n-C16:0)  (cytosol)
   Genes: WP_020334054.1

128. Glycerophosphodiester phosphodiesterase (Glycerophosphoethanolamine), EC 3.1.4.46
   Sn-Glycero-3-phosphoethanolamine + H2O -> Ethanolamine + Glycerol 3-phosphate + H+  (cytosol)
   Genes: WP_020334316.1 or WP_024373029.1

129. Lysophospholipase L2 (2-acylglycerophosphoethanolamine, n-C16:1)
   2-Acyl-sn-glycero-3-phosphoethanolamine (n-C16:1) + H2O -> Sn-Glycero-3-phosphoethanolamine + H+ + Hexadecenoate (n-C16:1)  (cytosol)
   Genes: WP_020334054.1

130. Lysophospholipase L2 (2-acylglycerophosphoethanolamine, n-C18:0), EC 3.1.1.5
   2-Acyl-sn-glycero-3-phosphoethanolamine (n-C18:0) + H2O -> Sn-Glycero-3-phosphoethanolamine + H+ + Octadecanoate (n-C18:0)  (cytosol)
   Genes: WP_020334054.1

131. Phosphatidylglycerol phosphate phosphatase (periplasm, n-C14:0), EC 3.1.3.27
   H2O + Phosphatidylglycerophosphate (didodecanoyl, n-C12:0) -> Phosphatidylglycerol (didodecanoyl, n-C12:0) + Phosphate  (periplasm)
   Genes: WP_020333702.1 or WP_024372613.1

132. Phosphatidylglycerol phosphate phosphatase (periplasm, n-C14:0)
   H2O + Phosphatidylglycerophosphate (ditetradecanoyl, n-C14:0) -> Phosphatidylglycerol (ditetradecanoyl, n-C14:0) + Phosphate  (periplasm)
   Genes: WP_020333702.1 or WP_024372613.1

133. Phosphatidylglycerol phosphate phosphatase (periplasm, n-C14:1)
   H2O + Phosphatidylglycerophosphate (ditetradec-7-enoyl, n-C14:1) -> Phosphatidylglycerol (ditetradec-7-enoyl, n-C14:1) + Phosphate  (periplasm)
   Genes: WP_020333702.1 or WP_024372613.1

134. Phosphatidylglycerol phosphate phosphatase (periplasm, n-C16:0), EC 3.1.3.27
   H2O + Phosphatidylglycerophosphate (dihexadecanoyl, n-C16:0) -> Phosphatidylglycerol (dihexadecanoyl, n-C16:0) + Phosphate  (periplasm)
   Genes: WP_020333702.1 or WP_024372613.1

135. Phosphatidylglycerol phosphate phosphatase (periplasm, n-C16:1), EC 3.1.3.27
   H2O + Phosphatidylglycerophosphate (dihexadec-9-enoyl, n-C16:1) -> Phosphatidylglycerol (dihexadec-9-enoyl, n-C16:1) + Phosphate  (periplasm)
   Genes: WP_020333702.1 or WP_024372613.1

136. Phosphatidylglycerol phosphate phosphatase (periplasm, n-C18:0), EC 3.1.3.27
   H2O + Phosphatidylglycerophosphate (dioctadecanoyl, n-C18:0) -> Phosphatidylglycerol (dioctadecanoyl, n-C18:0) + Phosphate  (periplasm)
   Genes: WP_020333702.1 or WP_024372613.1

137. Phosphatidylglycerol phosphate phosphatase (periplasm, n-C18:1), EC 3.1.3.27
   H2O + Phosphatidylglycerophosphate (dioctadec-11-enoyl, n-C18:1) -> Phosphatidylglycerol (dioctadec-11-enoyl, n-C18:1) + Phosphate  (periplasm)
   Genes: WP_020333702.1 or WP_024372613.1

138. Phospholipase A1 (phosphatidylethanolamine, n-C16:1) (periplasm)
   H2O + Phosphatidylethanolamine (dihexadec-9enoyl, n-C16:1) -> 2-Acyl-sn-glycero-3-phosphoethanolamine (n-C16:1) + H+ + Hexadecenoate (n-C16:1)  (periplasm)

139. Phospholipase A2 (phosphatidylethanolamine, n-C12:0) (periplasm)
   H2O + Phosphatidylethanolamine (didodecanoyl, n-C12:0) -> 1-Acyl-sn-glycero-3-phosphoethanolamine (n-C12:0) + Dodecanoate (n-C12:0) + H+  (periplasm)

140. Lysophospholipase L1 (2-acylglycerophosphoethanolamine, n-C12:0) (periplasm)
   1-Acyl-sn-glycero-3-phosphoethanolamine (n-C12:0) + H2O -> Dodecanoate (n-C12:0) + Sn-Glycero-3-phosphoethanolamine + H+  (periplasm)
   Genes: WP_014234243.1

141. Glycerophosphodiester phosphodiesterase (Glycerophosphoethanolamine), EC 3.1.4.46
   Sn-Glycero-3-phosphoethanolamine + H2O -> Ethanolamine + Glycerol 3-phosphate + H+  (periplasm)
   Genes: WP_020334316.1

142. Phospholipase A2 (phosphatidylethanolamine, n-C14:0) (periplasm)
   H2O + Phosphatidylethanolamine (ditetradecanoyl, n-C14:0) -> 1-Acyl-sn-glycero-3-phosphoethanolamine (n-C14:0) + H+ + Tetradecanoate (n-C14:0)  (periplasm)

143. Lysophospholipase L1 (2-acylglycerophosphoethanolamine, n-C14:0) (periplasm)
   1-Acyl-sn-glycero-3-phosphoethanolamine (n-C14:0) + H2O -> Sn-Glycero-3-phosphoethanolamine + H+ + Tetradecanoate (n-C14:0)  (periplasm)
   Genes: WP_014234243.1

144. Phospholipase A2 (phosphatidylethanolamine, n-C14:1) (periplasm)
   H2O + Phosphatidylethanolamine (ditetradec-7-enoyl, n-C14:1) -> 1-Acyl-sn-glycero-3-phosphoethanolamine (n-C14:1) + H+ + Tetradecenoate (n-C14:1)  (periplasm)

145. Lysophospholipase L1 (2-acylglycerophosphoethanolamine, n-C14:1) (periplasm)
   1-Acyl-sn-glycero-3-phosphoethanolamine (n-C14:1) + H2O -> Sn-Glycero-3-phosphoethanolamine + H+ + Tetradecenoate (n-C14:1)  (periplasm)
   Genes: WP_014234243.1

146. Phospholipase A2 (phosphatidylethanolamine, n-C16:0) (periplasm)
   H2O + Phosphatidylethanolamine (dihexadecanoyl, n-C16:0) -> 1-Acyl-sn-glycero-3-phosphoethanolamine (n-C16:0) + H+ + Hexadecanoate (n-C16:0)  (periplasm)

147. Lysophospholipase L1 (2-acylglycerophosphoethanolamine, n-C16:0) (periplasm)
   1-Acyl-sn-glycero-3-phosphoethanolamine (n-C16:0) + H2O -> Sn-Glycero-3-phosphoethanolamine + H+ + Hexadecanoate (n-C16:0)  (periplasm)
   Genes: WP_014234243.1

148. Phospholipase A2 (phosphatidylethanolamine, n-C18:0) (periplasm)
   H2O + Phosphatidylethanolamine (dioctadecanoyl, n-C18:0) -> 1-Acyl-sn-glycero-3-phosphoethanolamine (n-C18:0) + H+ + Octadecanoate (n-C18:0)  (periplasm)

149. Lysophospholipase L1 (2-acylglycerophosphoethanolamine, n-C18:0) (periplasm)
   1-Acyl-sn-glycero-3-phosphoethanolamine (n-C18:0) + H2O -> Sn-Glycero-3-phosphoethanolamine + H+ + Octadecanoate (n-C18:0)  (periplasm)
   Genes: WP_014234243.1

150. Phospholipase A2 (phosphatidylethanolamine, n-C18:1) (periplasm)
   H2O + Phosphatidylethanolamine (dioctadec-11-enoyl, n-C18:1) -> 1-Acyl-sn-glycero-3-phosphoethanolamine (n-C18:1) + H+ + Octadecenoate (n-C18:1)  (periplasm)

151. Lysophospholipase L1 (2-acylglycerophosphoethanolamine, n-C18:1) (periplasm)
   1-Acyl-sn-glycero-3-phosphoethanolamine (n-C18:1) + H2O -> Sn-Glycero-3-phosphoethanolamine + H+ + Octadecenoate (n-C18:1)  (periplasm)
   Genes: WP_014234243.1

Subsystem: Glycerophospholipid metabolism